Organism: Leeia aquatica. Proteins placed by automatic annotation (unreviewed entries).

Sub-pathway: CoA from (R)-pantothenate
Step 1 of 5: pantothenate kinase (EC 2.7.1.33). Genes: coaX (HF682_14255, A0A847SBQ2)
  (R)-pantothenate + ATP = (R)-4'-phosphopantothenate + ADP + H(+) [RHEA:16373]
Step 3 of 5: phosphopantothenoylcysteine decarboxylase (EC 4.1.1.36); phosphopantothenate--cysteine ligase (CTP) (EC 6.3.2.5). Genes: coaBC (HF682_11515, A0A847S1S3)
  N-[(R)-4-phosphopantothenoyl]-L-cysteine + H(+) = (R)-4'-phosphopantetheine + CO2 [RHEA:16793]
  (R)-4'-phosphopantothenate + L-cysteine + CTP = N-[(R)-4-phosphopantothenoyl]-L-cysteine + CMP + diphosphate + H(+) [RHEA:19397]
Step 4 of 5: pantetheine-phosphate adenylyltransferase (EC 2.7.7.3). Genes: coaD (HF682_17085, A0A847SHP3)
  (R)-4'-phosphopantetheine + ATP + H(+) = 3'-dephospho-CoA + diphosphate [RHEA:19801]
Step 5 of 5: dephospho-CoA kinase (EC 2.7.1.24). Genes: coaE (HF682_17190, A0A847SDI5)
  3'-dephospho-CoA + ATP = ADP + CoA + H(+) [RHEA:18245]

Pathway: coenzyme A biosynthesis (cofactor biosynthesis) in Leeia aquatica.
